A KEGG organism pathway
Organism: Octopus sinensis (East Asian common octopus) (Eukaryotes > Animals > other Protostomes > Mollusks)
Projected from a reference pathway through KEGG orthologs, so not all of it need apply to this organism.

## Genes
115224292: aladin [K14320]
115209296: nucleoporin NUP42-like [K14321]
115222537: nucleoporin GLE1 [K18723]
115224269: ATP-dependent RNA helicase DDX19A isoform X1 [K18655; EC 5.6.2.7]
115222202: mRNA export factor [K14298]
115222470: nuclear pore complex protein Nup98-Nup96 isoform X1 [K14297]
115214921: nuclear pore complex protein Nup214 isoform X1 [K14317]
115213128: ran GTPase-activating protein 1 isoform X1 [K14319]
115224255: ubiquitin-conjugating enzyme E2 E1 [K10577]
115216408: small ubiquitin-related modifier [K12160]
115218676: small ubiquitin-related modifier 3-like isoform X1 [K12160]
115212295: nuclear pore complex protein Nup160 [K14303]
115212952: nuclear pore complex protein Nup85 [K14304]
115213130: protein SEC13 homolog [K14004]
115223318: nuclear pore complex protein Nup107 [K14301]
115215709: nuclear pore complex protein Nup133 [K14300]
115221416: nucleoporin SEH1 [K14299]
115225804: nucleoporin Nup43-like [K14305]
115222991: nucleoporin Nup37 [K14302]
115224890: protein ELYS isoform X1 [K25129]
115225393: nuclear pore glycoprotein p62 isoform X1 [K14306]
115218552: nucleoporin p58/p45 isoform X5 [K14307]
115213830: nucleoporin p54 [K14308]
115220281: nuclear pore complex protein Nup205 [K14310]
115215070: nucleoporin NUP188 homolog [K14311]
115219190: nuclear pore complex protein Nup155 [K14312]
115209289: nuclear pore complex protein Nup93 [K14309]
115209159: nucleoporin NUP35-like [K14313]
115230995: nucleoporin NUP35-like [K14313]
115210302: nucleoporin NDC1-like isoform X1 [K14315]
115211868: nuclear pore membrane glycoprotein 210-like isoform X1 [K14314]
115218426: transmembrane protein 33 [K20724]
115214460: nucleoprotein TPR [K09291]
115224453: nuclear pore complex protein Nup50 [K14295]
115227878: DNA-directed RNA polymerase II subunit RPB1-like [K14295]
115218252: nuclear pore complex protein Nup153 isoform X1 [K14296]
115227773: importin subunit alpha-1 [K15043]
115231882: importin subunit alpha-1-like [K15043]
115221966: importin subunit alpha-4 [K23583]
115232106: importin subunit alpha-3-like [K23583]
115217812: importin subunit alpha-9-like [K15042]
115222961: importin subunit alpha-7 isoform X1 [K15042]
115223168: importin subunit beta-1 isoform X1 [K14293]
115209210: transportin-1 [K18752]
115220352: transportin-3 [K15436]
115213408: importin-4-like isoform X1 [K20221]
115216545: importin-5 [K20222]
115212396: importin-7 isoform X1 [K20223]
115223106: importin-7-like [K20223]
115232449: importin-9 [K20224]
115218080: importin-11 isoform X2 [K25201]
115210715: importin-13 isoform X1 [K25202]
115210673: snurportin-1 [K13151]
115216973: exportin-1 [K14290]
115223868: exportin-2 [K18423]
115210893: exportin-T [K14288]
115225863: exportin-4-like [K25203]
115217152: exportin-5-like isoform X1 [K14289]
115225286: exportin-6-like isoform X1 [K25204]
115223167: exportin-7 isoform X1 [K18460]
115224235: GTP-binding nuclear protein Ran isoform X2 [K07936]
115209172: elongation factor 1-alpha [K03231]
115223647: phosphorylated adapter RNA export protein [K14291]
115209224: nuclear cap-binding protein subunit 1 [K12882]
115225764: nuclear cap-binding protein subunit 2 isoform X1 [K12883]
115223823: 60S ribosomal export protein NMD3 [K07562]
115223578: RNA-binding protein 8A [K12876]
115215697: protein mago nashi homolog [K12877]
115223450: protein CASC3 isoform X1 [K14323]
115217696: eukaryotic initiation factor 4A-III [K13025; EC 5.6.2.7]
115232645: apoptotic chromatin condensation inducer in the nucleus isoform X1 [K12875]
115231922: histone deacetylase complex subunit SAP18 [K14324]
115228006: RNA-binding protein with serine-rich domain 1-like [K14325]
115229068: RNA-binding protein with serine-rich domain 1-B-like [K14325]
115232415: RNA-binding protein with serine-rich domain 1-B isoform X2 [K14325]
115224346: pinin isoform X1 [K13114]
115214986: THO complex subunit 4 isoform X1 [K12881]
115210320: regulator of nonsense transcripts 1 isoform X1 [K14326; EC 5.6.2.5, 5.6.2.3]
115223858: regulator of nonsense transcripts 2 isoform X1 [K14327]
115214749: regulator of nonsense transcripts 3A isoform X1 [K14328]
115210271: nuclear RNA export factor 1 [K14284]
115228849: LOW QUALITY PROTEIN: spliceosome RNA helicase DDX39B-like [K12812; EC 5.6.2.7]
115232639: spliceosome RNA helicase DDX39B [K12812; EC 5.6.2.7]
115232507: serine/arginine repetitive matrix protein 1 isoform X1 [K13171]
115229614: partner of Y14 and mago [K14294]
115214267: THO complex subunit 1 [K12878]
115218251: THO complex subunit 2 [K12879]
115222622: THO complex subunit 5 homolog [K13174]
115222662: THO complex subunit 6 homolog [K13175]
115213141: THO complex subunit 7 homolog isoform X3 [K13176]
115219700: THO complex subunit 3-like [K12880]

The pathway described above: Nucleocytoplasmic transport - Octopus sinensis (East Asian common octopus)
KEGG pathway osn03013
Class: Genetic Information Processing > Translation

The exchange of molecules between the nucleus and cytoplasm is mediated through nuclear pore complexes (NPCs) embedded in the nuclear envelope. The NPC is composed of highly conserved, distinct structural modules: the inner pore ring, the cytoplasmic and nuclear rings as well as the cytoplasmic filaments and the nuclear basket. Nuclear transport receptors (e.g. importins and exportins) mediate translocation of cargos through the NPC. Cargo proteins harbouring a nuclear export signal (NES) bind to exportins and Ran-GTP to form an export complex in the nucleoplasm. Nuclear export of bulk mRNA is provided by the non-karyopherin transport proteins TAP-p15 in a Ran-GTP-independent manner. Several EJC factors are known to function in mRNA export.
